Path2Models BMID000000141103: Glucosinolate biosynthesis
Organism: Tribolium castaneum
3 reactions and 1 gene.
The model assigns no subsystems; reactions are grouped by the KEGG pathway of their KEGG reaction, so a group may be only a fragment of its pathway. Arrows are two-way because the pipeline did not curate directions.

reaction | equation | compartment | EC | gene rule | PMID
L-Valine:2-oxoglutarate aminotransferase | 3-methyl-2-oxobutanoate + L-glutamate ⇌ L-valine zwitterion + 2-oxoglutarate | intracellular | 2.6.1.42, 2.6.1.6 | Bcat | -
L-Isoleucine:2-oxoglutarate aminotransferase | 2-oxoglutarate + L-isoleucine zwitterion ⇌ (S)-3-methyl-2-oxovalerate + L-glutamate | intracellular | 2.6.1.42, 2.6.1.67 | Bcat | -
L-Leucine:2-oxoglutarate aminotransferase | 4-methyl-2-oxopentanoate + L-glutamate ⇌ L-leucine zwitterion + 2-oxoglutarate | intracellular | 2.6.1.42, 2.6.1.6, 2.6.1.67 | Bcat | -